# One carbon pool by folate - Basfia succiniciproducens
KEGG pathway bsun00670
Organism: Basfia succiniciproducens (Prokaryotes > Bacteria > other Gammaproteobacteria > Basfia)
Projected from a reference pathway through KEGG orthologs, so not all of it need apply to this organism.
Class: Metabolism > Metabolism of cofactors and vitamins

C1-unit interconversion, prokaryotes (module M00140, partly present):
1) Tetrahydrofolate <=> 5,10-Methylenetetrahydrofolate. 5,10-Methylenetetrahydrofolate + Glycine + H2O <=> Tetrahydrofolate + L-Serine (R00945, EC 2.1.2.1). Catalysed by glycine hydroxymethyltransferase: glyA (A4G13_04110).
2) 5,10-Methylenetetrahydrofolate <=> 5,10-Methenyltetrahydrofolate. 5,10-Methylenetetrahydrofolate + NADP+ <=> 5,10-Methenyltetrahydrofolate + NADPH (R01220, EC 1.5.1.5). Catalysed by methylenetetrahydrofolate dehydrogenase (NADP+) / methenyltetrahydrofolate cyclohydrolase: A4G13_06370.
3) 5,10-Methenyltetrahydrofolate <=> 10-Formyltetrahydrofolate. 5,10-Methenyltetrahydrofolate + H2O <=> 10-Formyltetrahydrofolate + H+ (R01655, EC 3.5.4.9). Catalysed by methylenetetrahydrofolate dehydrogenase (NADP+) / methenyltetrahydrofolate cyclohydrolase: A4G13_06370.
4) 10-Formyltetrahydrofolate <=> Tetrahydrofolate. Reaction R00943. No gene is listed for this step.

Further reactions:
  5-Methyltetrahydrofolate <=> Tetrahydrofolate. 5-Methyltetrahydrofolate + L-Homocysteine <=> Tetrahydrofolate + L-Methionine (R00946, EC 2.1.1.13). Catalysed by 5-methyltetrahydrofolate--homocysteine methyltransferase: A4G13_02770.
  5,10-Methylenetetrahydrofolate <=> Dihydrofolate. dUMP + 5,10-Methylenetetrahydrofolate <=> Dihydrofolate + dTMP (R02101, EC 2.1.1.45). Catalysed by thymidylate synthase: A4G13_10395.
  Dihydrofolate <=> Tetrahydrofolate. Tetrahydrofolate + NAD+ <=> Dihydrofolate + NADH + H+ (R00936, EC 1.5.1.3). Catalysed by dihydrofolate reductase: A4G13_06335.
  Dihydrofolate <=> Tetrahydrofolate. Tetrahydrofolate + NADP+ <=> Dihydrofolate + NADPH + H+ (R00939, EC 1.5.1.3). Catalysed by dihydrofolate reductase: A4G13_06335.
  5,10-Methylenetetrahydrofolate => 5-Methyltetrahydrofolate. 5-Methyltetrahydrofolate + NAD+ <=> 5,10-Methylenetetrahydrofolate + NADH + H+ (R07168, EC 1.5.1.54). Catalysed by methylenetetrahydrofolate reductase (NADH): A4G13_01725.
  Folinic acid => 5,10-Methenyltetrahydrofolate. ATP + Folinic acid + H+ <=> ADP + Orthophosphate + 5,10-Methenyltetrahydrofolate (R02301, EC 6.3.3.2). Catalysed by 5-formyltetrahydrofolate cyclo-ligase: A4G13_00250.
  5,10-Methenyltetrahydrofolate => Tetrahydrofolate. 5'-Phosphoribosylglycinamide + 5,10-Methenyltetrahydrofolate + H2O <=> 5'-Phosphoribosyl-N-formylglycinamide + Tetrahydrofolate (R04326, EC 2.1.2.2). Catalysed by phosphoribosylglycinamide formyltransferase 1: A4G13_01000.
  10-Formyltetrahydrofolate => Tetrahydrofolate. 10-Formyltetrahydrofolate + H2O <=> Formate + Tetrahydrofolate (R00944, EC 3.5.1.10). Catalysed by formyltetrahydrofolate deformylase: A4G13_04235.
  10-Formyltetrahydrofolate => Tetrahydrofolate. L-Methionyl-tRNA + 10-Formyltetrahydrofolate <=> Tetrahydrofolate + N-Formylmethionyl-tRNA (R03940, EC 2.1.2.9). Catalysed by methionyl-tRNA formyltransferase: A4G13_08000.
  10-Formyltetrahydrofolate <=> Tetrahydrofolate. 10-Formyltetrahydrofolate + 5'-Phosphoribosylglycinamide <=> Tetrahydrofolate + 5'-Phosphoribosyl-N-formylglycinamide (R04325, EC 2.1.2.2). Catalysed by phosphoribosylglycinamide formyltransferase 1: A4G13_01000.
  10-Formyltetrahydrofolate <=> Tetrahydrofolate. 10-Formyltetrahydrofolate + 1-(5'-Phosphoribosyl)-5-amino-4-imidazolecarboxamide <=> Tetrahydrofolate + 1-(5'-Phosphoribosyl)-5-formamido-4-imidazolecarboxamide (R04560, EC 2.1.2.3). Catalysed by phosphoribosylaminoimidazolecarboxamide formyltransferase / IMP cyclohydrolase: A4G13_04120.
  Folate => Tetrahydrofolate. Tetrahydrofolate + 2 NAD+ <=> Folate + 2 NADH + 2 H+ (R00937, EC 1.5.1.3). Catalysed by dihydrofolate reductase: A4G13_06335.
  Folate => Tetrahydrofolate. Tetrahydrofolate + 2 NADP+ <=> Folate + 2 NADPH + 2 H+ (R00940, EC 1.5.1.3). Catalysed by dihydrofolate reductase: A4G13_06335.
  Folate <=> Dihydrofolate. Dihydrofolate + NAD+ <=> Folate + NADH + H+ (R02235, EC 1.5.1.3). Catalysed by dihydrofolate reductase: A4G13_06335.
  Folate <=> Dihydrofolate. Dihydrofolate + NADP+ <=> Folate + NADPH + H+ (R02236, EC 1.5.1.3). Catalysed by dihydrofolate reductase: A4G13_06335.

Modules complete in this genome:
  Tetrahydrofolate biosynthesis, GTP => THF (M00126)
